2-deoxy-D-ribose 1-phosphate degradation in Colletotrichum salicis

Class: Carbohydrate degradation. Proteins placed by automatic annotation (unreviewed entries).

Other members. Genes: CSAL01_03187 (A0A135U8P8)
